Dimethylallyl diphosphate biosynthesis in Burkholderia cenocepacia J2315

Class: Isoprenoid biosynthesis. Proteins placed by automatic annotation (unreviewed entries).

Sub-pathway: dimethylallyl diphosphate from (2E)-4-hydroxy-3-methylbutenyl diphosphate
Step 1 of 1: 4-hydroxy-3-methylbut-2-enyl diphosphate reductase (EC 1.17.7.4). Genes: ispH (BCAL2710, B4E8Y4)
  isopentenyl diphosphate + 2 oxidized [2Fe-2S]-[ferredoxin] + H2O = (2E)-4-hydroxy-3-methylbut-2-enyl diphosphate + 2 reduced [2Fe-2S]-[ferredoxin] + 2 H(+) [RHEA:24488]
  dimethylallyl diphosphate + 2 oxidized [2Fe-2S]-[ferredoxin] + H2O = (2E)-4-hydroxy-3-methylbut-2-enyl diphosphate + 2 reduced [2Fe-2S]-[ferredoxin] + 2 H(+) [RHEA:24825]
Step 1 of 1: 4-hydroxy-3-methylbut-2-enyl diphosphate reductase (EC 1.17.7.4). Genes: ispH (BCAM2738, B4ELD6)
  dimethylallyl diphosphate + 2 oxidized [2Fe-2S]-[ferredoxin] + H2O = (2E)-4-hydroxy-3-methylbut-2-enyl diphosphate + 2 reduced [2Fe-2S]-[ferredoxin] + 2 H(+) [RHEA:24825]
  isopentenyl diphosphate + 2 oxidized [2Fe-2S]-[ferredoxin] + H2O = (2E)-4-hydroxy-3-methylbut-2-enyl diphosphate + 2 reduced [2Fe-2S]-[ferredoxin] + 2 H(+) [RHEA:24488]
